MapMan bin: Multi-process regulation > Programmed Cell Death (PCD) system > PCD regulatory protein (CAD1)
Species: Lactuca sativa
Database: MapMan bin assignment (PLAZA 5.0)
Identifier: 27.2.11
Parent bin: Multi-process regulation > Programmed Cell Death (PCD) system

Genes assigned to this bin (2):
- Lsat_1_v5_gn_1_112601
- Lsat_1_v5_gn_9_37781
